Carbamoyl phosphate degradation in Peptoclostridium acidaminophilum DSM 3953

Class: Metabolic intermediate metabolism. Proteins placed by automatic annotation (unreviewed entries).

Sub-pathway: CO(2) and NH(3) from carbamoyl phosphate
Step 1 of 1: carbamate kinase (EC 2.7.2.2). Genes: yqeA (EAL2_808p07080, W8UBW8)
  hydrogencarbonate + NH4(+) + ATP = carbamoyl phosphate + ADP + H2O + H(+) [RHEA:10152]
